# Starch and sucrose metabolism - Cobetia amphilecti
KEGG pathway camh00500
Organism: Cobetia amphilecti (Prokaryotes > Bacteria > other Gammaproteobacteria > Cobetia)
The steps and any description are KEGG's general ones. This genome's genes are matched to them by orthology.
Class: Metabolism > Carbohydrate metabolism

Reactions
D-Glucose 1-phosphate => UDP-glucose. UTP + D-Glucose 1-phosphate <=> Diphosphate + UDP-glucose (R00289, EC 2.7.7.9). Catalysed by UTP--glucose-1-phosphate uridylyltransferase: galU (LCW13_08865).
D-Glucose 1-phosphate <=> D-Glucose 6-phosphate (R08639, EC 5.4.2.2). Catalysed by phosphomannomutase / phosphoglucomutase: LCW13_15730.
D-Glucose => D-Glucose 6-phosphate. ATP + D-Glucose <=> ADP + D-Glucose 6-phosphate (R00299, EC 2.7.1.2). Catalysed by glucokinase: glk (LCW13_13225).
D-Glucose 6-phosphate <=> D-Fructose 6-phosphate (R00771, EC 5.3.1.9). Catalysed by glucose-6-phosphate isomerase: pgi (LCW13_05350), pgi (LCW13_13235).
Maltose => D-Glucose. Maltose + H2O <=> 2 D-Glucose (R00028, EC 3.2.1.20). Catalysed by alpha-glucosidase: LCW13_06835, LCW13_06845, LCW13_06850, LCW13_06860.
Sucrose => D-Glucose + D-Fructose. Sucrose + H2O <=> D-Fructose + D-Glucose (R00801, EC 3.2.1.20). Catalysed by alpha-glucosidase: LCW13_06835, LCW13_06845, LCW13_06850, LCW13_06860.
D-Fructose => D-Fructose 6-phosphate. ATP + D-Fructose <=> ADP + D-Fructose 6-phosphate (R00760, EC 2.7.1.4). Catalysed by fructokinase: LCW13_13240.
